Na+-translocating Fd:NADH oxidoreductase in Pusillibacter faecalis MM59

Genome GCF_018408705.1 (Clostridia); 6 of 6 orthologous groups present.

- RnfA, Na+-translocating ferredoxin:NAD+ oxidoreductase RNF, RnfA subunit (COG4657; EC 7.2.1.2): KJS55_RS06005 (WP_187027924.1, 196 aa)
- RnfB, Na+-translocating ferredoxin:NAD+ oxidoreductase RNF, RnfB subunit (COG2878; EC 7.2.1.2): KJS55_RS06000 (WP_228300473.1, 295 aa)
- RnfC, Na+-translocating ferredoxin:NAD+ oxidoreductase  RNF, RnfC subunit (COG4656; EC 7.2.1.2): KJS55_RS06025 (WP_187027920.1, 457 aa)
- RnfD, Na+-translocating ferredoxin:NAD+ oxidoreductase  RNF, RnfD subunit (COG4658; EC 7.2.1.2): KJS55_RS06020 (WP_187027921.1, 339 aa)
- RnfE, Na+-translocating ferredoxin:NAD+ oxidoreductase  RNF, RnfE subunit (COG4660; EC 7.2.1.2): KJS55_RS06010 (WP_187027923.1, 211 aa)
- RnfG, Na+-translocating ferredoxin:NAD+ oxidoreductase RNF, RnfG subunit (COG4659; EC 7.2.1.2): KJS55_RS06015 (WP_213542915.1, 209 aa)
